# Carbon fixation in photosynthetic organisms - Candidatus Protochlamydia amoebophila
KEGG pathway pcu00710
Organism: Candidatus Protochlamydia amoebophila (Prokaryotes > Bacteria > Chlamydiota > Protochlamydia)
Projected from a reference pathway through KEGG orthologs, so not all of it need apply to this organism.
Class: Metabolism > Energy metabolism

Reductive pentose phosphate cycle (Calvin cycle) (module M00165, partly present):
1) CO2 + D-Ribulose 1,5-bisphosphate => 3-Phospho-D-glycerate. Reaction R00024. No gene is listed for this step.
2) 3-Phospho-D-glycerate => 3-Phospho-D-glyceroyl phosphate. ATP + 3-Phospho-D-glycerate <=> ADP + 3-Phospho-D-glyceroyl phosphate (R01512, EC 2.7.2.3). Catalysed by phosphoglycerate kinase: PC_RS01160.
3) 3-Phospho-D-glyceroyl phosphate => D-Glyceraldehyde 3-phosphate. D-Glyceraldehyde 3-phosphate + Orthophosphate + NAD+ <=> 3-Phospho-D-glyceroyl phosphate + NADH + H+ (R01061, EC 1.2.1.12). Catalysed by glyceraldehyde 3-phosphate dehydrogenase (phosphorylating): PC_RS02125.
4) D-Glyceraldehyde 3-phosphate <=> Glycerone phosphate (R01015, EC 5.3.1.1). Catalysed by triosephosphate isomerase (TIM): PC_RS03855.
5) D-Glyceraldehyde 3-phosphate + Glycerone phosphate => D-Fructose 1,6-bisphosphate. D-Fructose 1,6-bisphosphate <=> Glycerone phosphate + D-Glyceraldehyde 3-phosphate (R01068, EC 4.1.2.13). Catalysed by fructose-bisphosphate aldolase, class I: PC_RS04500.
6) D-Fructose 1,6-bisphosphate => D-Fructose 6-phosphate. Reaction R00762. No gene is listed for this step.
7) D-Fructose 6-phosphate + D-Glyceraldehyde 3-phosphate <=> D-Erythrose 4-phosphate + D-Xylulose 5-phosphate (R01067, EC 2.2.1.1). Catalysed by transketolase: PC_RS07265.
8) D-Erythrose 4-phosphate + Glycerone phosphate => Sedoheptulose 1,7-bisphosphate. Sedoheptulose 1,7-bisphosphate <=> Glycerone phosphate + D-Erythrose 4-phosphate (R01829, EC 4.1.2.13). Catalysed by fructose-bisphosphate aldolase, class I: PC_RS04500.
9) From the product of step 7: D-Erythrose 4-phosphate + D-Fructose 6-phosphate => Sedoheptulose 7-phosphate + D-Glyceraldehyde 3-phosphate. Sedoheptulose 7-phosphate + D-Glyceraldehyde 3-phosphate <=> D-Erythrose 4-phosphate + D-Fructose 6-phosphate (R08575, EC 2.2.1.2). Catalysed by transaldolase: PC_RS08095, PC_RS09510.
10) From the product of step 8: Sedoheptulose 1,7-bisphosphate => Sedoheptulose 7-phosphate. Reaction R01845. No gene is listed for this step.
11) Sedoheptulose 7-phosphate + D-Glyceraldehyde 3-phosphate <=> D-Ribose 5-phosphate + D-Xylulose 5-phosphate (R01641, EC 2.2.1.1). Catalysed by transketolase: PC_RS07265.
12) D-Ribose 5-phosphate <=> D-Ribulose 5-phosphate (R01056, EC 5.3.1.6). Catalysed by ribose 5-phosphate isomerase A: PC_RS05660.
13) From the product of step 11: D-Xylulose 5-phosphate => D-Ribulose 5-phosphate. D-Ribulose 5-phosphate <=> D-Xylulose 5-phosphate (R01529, EC 5.1.3.1). Catalysed by ribulose-phosphate 3-epimerase: PC_RS03685.
14) D-Ribulose 5-phosphate => D-Ribulose 1,5-bisphosphate. Reaction R01523. No gene is listed for this step.

Further reactions:
Oxaloacetate => (S)-Malate. (S)-Malate + NAD+ <=> Oxaloacetate + NADH + H+ (R00342, EC 1.1.1.37). Catalysed by malate dehydrogenase: PC_RS08490.
